One subsystem of EMBL GEMs Salinivirga cyanobacteriivorans L21 Spi D4, a genome-scale metabolic model of Salinivirga cyanobacteriivorans L21 Spi D4: 3 reactions and 2 genes.
The model file names no subsystems; reactions are grouped by the subsystem or pathway that their identifiers have in BiGG, VMH, KEGG or MetaCyc, so a group may be only a fragment of its pathway.

1. 2 Methylprop 2 enoyl CoA  2 Methylbut 2 enoyl CoA, EC 4.2.1.17
   H2O + Trans-2-Methylbut-2-enoyl-CoA <-> (S)-3-Hydroxy-2-methylbutyryl-CoA  (cytosol)

2. 3 hydroxyacyl CoA dehydrogenase  2 Methylacetoacetyl CoA, EC 1.1.1.35
   NAD+ + (S)-3-Hydroxy-2-methylbutyryl-CoA <-> H+ + NADH + 2-Methyl-3-acetoacetyl-CoA  (cytosol)
   Genes: WP_057953627.1

3. 2-Methylacetyl-CoA thiolase, EC 2.3.1.9
   CoA + 2-Methyl-3-acetoacetyl-CoA -> Acetyl-CoA + Propanoyl-CoA  (cytosol)
   Genes: WP_057954362.1

Subsystem: Valine, leucine and isoleucine degradation